S-adenosyl-L-methionine biosynthesis in Nonlabens marinus S1-08

Class: Amino-acid biosynthesis. Proteins placed by automatic annotation (unreviewed entries).

Sub-pathway: S-adenosyl-L-methionine from L-methionine
Step 1 of 1: methionine adenosyltransferase (EC 2.5.1.6). Genes: metK (NMS_0398, W8VW36)
  L-methionine + ATP + H2O = S-adenosyl-L-methionine + phosphate + diphosphate [RHEA:21080]
